Organism: Rattus norvegicus (translated from human by orthology)
Modification: phosphorylation
Evidence: text mining, prediction, high-throughput screens or automatic expansion of pathway diagrams; not curated as such by hand; the effect may be indirect

Proteins and sites reported downstream:
1. Tp53: Ser313 [Sparser; PMID 22015590]

Upstream protein: A0A8I6GA83